# TT2 targets

Organism: Arabidopsis thaliana
Source: PlantRegMap

Targets from ChIP-seq or literature (7):
GL2, LDOX, TTG2, DFR, TT8, TT12, BAN

Transcription factor gene: AT5G35550
